One subsystem of EMBL GEMs Asaia astilbis JCM 15831, a genome-scale metabolic model of Asaia astilbis JCM 15831: 8 reactions and 9 genes.
The model file names no subsystems; reactions are grouped by the subsystem or pathway that their identifiers have in BiGG, VMH, KEGG or MetaCyc, so a group may be only a fragment of its pathway.

1. Cytochrome oxidase bd (ubiquinol-8: 2 protons) (periplasm)
   2 H+ [cytosol] + 0.5 O2 [cytosol] + Ubiquinol-8 [cytosol] → H2O [cytosol] + Ubiquinone-8 [cytosol] + 2 H+ [periplasm]
   Genes: WP_025824087.1 and WP_025824088.1

2. Glycerol-3-phosphate dehydrogenase (ubiquinone-8)
   Glycerol 3-phosphate + Ubiquinone-8 → Dihydroxyacetone phosphate + Ubiquinol-8  (cytosol)
   Genes: WP_051528329.1

3. L-Lactate dehydrogenase (ubiquinone), EC 1.1.2.3
   L-Lactate + Ubiquinone-8 → Pyruvate + Ubiquinol-8  (cytosol)
   Genes: WP_084490613.1

4. L-Lactate dehydrogenase (menaquinone), EC 1.1.2.3
   L-Lactate + Menaquinone 8 → Menaquinol 8 + Pyruvate  (cytosol)
   Genes: WP_084490613.1

5. NADPH Quinone Reductase (Ubiquinone-8)
   H+ + NADPH + Ubiquinone-8 → NADP+ + Ubiquinol-8  (cytosol)
   Genes: WP_025824631.1

6. NAD transhydrogenase, EC 1.6.1.3
   NAD+ + NADPH → NADH + NADP+  (cytosol)
   Genes: WP_025821789.1

7. Nitrite Reductase (NADH), EC 1.7.1.4
   5 H+ + 3 NADH + Nitrite → 2 H2O + 3 NAD+ + Ammonium  (cytosol)

8. Thioredoxin reductase (NADPH), EC 1.8.1.9
   H+ + NADPH + Oxidized thioredoxin → NADP+ + Reduced thioredoxin  (cytosol)
   Genes: WP_025821862.1 or WP_025821928.1 or (WP_025821928.1 and WP_025824853.1)

Genes: WP_025824087.1, WP_025824088.1, WP_051528329.1, WP_084490613.1, WP_025824631.1, WP_025821789.1, WP_025821862.1, WP_025821928.1, WP_025824853.1

Subsystem: Oxidative Phosphorylation